S-adenosylmethioninamine biosynthesis in [Enterobacter] lignolyticus SCF1

Class: Amine and polyamine biosynthesis. Proteins placed by automatic annotation (unreviewed entries).

Sub-pathway: S-adenosylmethioninamine from S-adenosyl-L-methionine
Step 1 of 1: adenosylmethionine decarboxylase (EC 4.1.1.50). Genes: speD (Entcl_3606, E3G950)
  S-adenosyl-L-methionine + H(+) = S-adenosyl 3-(methylsulfanyl)propylamine + CO2 [RHEA:15981]
